Degradation of GLI1 by the proteasome

Organism: Drosophila melanogaster
Source: Reactome R-DME-5610780

Inferred computationally, by protein orthology, from the curated human pathway; names of forms and residue numbers follow that pathway's proteins.

Evidence (PubMed): 12361967, 21921029, 17283082, 10725236, 10075717

Parent pathway: Hedgehog 'off' state

Steps in order:

Step 1: SCF(beta-TrCP) ubiquitinates p-GLI1
Inputs: ubiquitin [cytosol] + pS-GLI1:SUFU [ciliary base]
Outputs: ub-pS-GLI1:SUFU [ciliary base]
Catalysed by: BTRC:CUL1:RBX1:SKP1 [cytosol], ubiquitin-protein transferase activity (EC 6.3.2.19)
Where:
  ubiquitin = any of UBI-P63E 12 (RpL40), Ubi-p5E(1-76), UBI-P63E 1, UBI-P63E 2, UBI-P63E 3, UBI-P63E 11 (RpS27A), RpS27A(77-152)
  pS-GLI1:SUFU = complex of Su(fu), phospho-ci(1-1106) {O-phospho-L-serine}
  ub-pS-GLI1:SUFU = complex of Su(fu), phospho-ci(1-1106) {O-phospho-L-serine, ubiquitinylated lysine}
  BTRC:CUL1:RBX1:SKP1 = complex of Ghost homologue of BTRC, RBX1 (Roc1a), SkpA, CUL1
Evidence (PubMed): 16421275
Next: step 2

Step 2: GLI1 is degraded by the proteasome after ubiquitination by beta-TrCP
Inputs: ub-pS-GLI1:SUFU [ciliary base]
Outputs: Su(fu) [cytosol]
Catalysed by: 26S proteasome [cytosol], endopeptidase activity
Where:
  26S proteasome = complex of 19S regulatory particle, 20S core particle
  19S regulatory particle = complex of 19S RP base, 19S RP lid
  19S RP base = complex of PSMC3:PSMC6, PSMC4:PSMC5, Rpn2, Rpn13, PSMC2:PSMC1:PSMD2
  PSMC3:PSMC6 = complex of Rpt5, Rpt4
  PSMC4:PSMC5 = complex of Rpt3, PSMC5 (Rpt6)
  PSMC2:PSMC1:PSMD2 = complex of Rpn1, PSMC2:PSMC1
  PSMC2:PSMC1 = complex of PSMC1 (Rpt2), Rpt1
  19S RP lid = complex of Rpn12, 19S RP lid particle 2
  19S RP lid particle 2 = complex of 19S RP Lid Module 1, 19S RP lid particle 3
  19S RP Lid Module 1 = complex of PSMD7:PSMD12:PSMD13:PSMD14, Rpn6
  PSMD7:PSMD12:PSMD13:PSMD14 = complex of Rpn8, Rpn5, PSMD14 (Rpn11), Rpn9
  19S RP lid particle 3 = complex of Rpn3, Rpn7, Ghost homologue of SEM1
  20S core particle = complex of 2 20S CP inner ring, 2 20S CP outer ring
  20S CP inner ring = complex of Prosbeta3, Prosbeta7(46-264), Prosbeta1(35-239), Prosbeta2(44-277), Prosbeta5(60-263), Ghost homologue of PSMB1, Prosbeta4
  20S CP outer ring = complex of Prosalpha7, Prosalpha1, Prosalpha2, Prosalpha6, Prosalpha3, Prosalpha5, Homologues of PSMA7
  Homologues of PSMA7 = any of Prosalpha4, Prosalpha4T1, Prosalpha4T2
Evidence (PubMed): 17115028, 20818436, 16421275

Members (41): Cul1, Prosalpha1, Prosalpha2, Prosalpha3, Prosalpha4, Prosalpha4T1, Prosalpha4T2, Prosalpha5, Prosalpha6, Prosalpha7, Prosbeta1, Prosbeta2, Prosbeta3, Prosbeta4, Prosbeta5, Prosbeta7, Roc1a, RpL40, RpS27A, Rpn1, Rpn11, Rpn12, Rpn13, Rpn2, Rpn3, Rpn5, Rpn6, Rpn7, Rpn8, Rpn9, Rpt1, Rpt2, Rpt3, Rpt4, Rpt5, Rpt6, SkpA, Su(fu), Ubi-p5E, Ubi-p63E, ci